Organism: Prauserella muralis. Proteins placed by automatic annotation (unreviewed entries).

Sub-pathway: 4-amino-2-methyl-5-diphosphomethylpyrimidine from 5-amino-1-(5-phospho-D-ribosyl)imidazole
Step 2 of 3: hydroxymethylpyrimidine kinase (EC 2.7.1.49); phosphooxymethylpyrimidine kinase (EC 2.7.4.7). Genes: BAY60_00950 (A0A2V4B6K5), BAY60_00960 (A0A2V4BBI8)
  4-amino-5-hydroxymethyl-2-methylpyrimidine + ATP = 4-amino-2-methyl-5-(phosphooxymethyl)pyrimidine + ADP + H(+) [RHEA:23096]
  4-amino-2-methyl-5-(phosphooxymethyl)pyrimidine + ATP = 4-amino-2-methyl-5-(diphosphooxymethyl)pyrimidine + ADP [RHEA:19893]

Sub-pathway: thiamine phosphate from 4-amino-2-methyl-5-diphosphomethylpyrimidine and 4-methyl-5-(2-phosphoethyl)-thiazole
Step 1 of 1: thiamine phosphate synthase (EC 2.5.1.3). Genes: thiE (BAY60_00990, A0A2V4B7D0)
  4-methyl-5-(2-phosphooxyethyl)-thiazole + 4-amino-2-methyl-5-(diphosphooxymethyl)pyrimidine + H(+) = thiamine phosphate + diphosphate [RHEA:22328]
  2-(2-carboxy-4-methylthiazol-5-yl)ethyl phosphate + 4-amino-2-methyl-5-(diphosphooxymethyl)pyrimidine + 2 H(+) = thiamine phosphate + CO2 + diphosphate [RHEA:47848]
  2-[(2R,5Z)-2-carboxy-4-methylthiazol-5(2H)-ylidene]ethyl phosphate + 4-amino-2-methyl-5-(diphosphooxymethyl)pyrimidine + 2 H(+) = thiamine phosphate + CO2 + diphosphate [RHEA:47844]

Sub-pathway: thiamine diphosphate from thiamine phosphate
Step 1 of 1: thiamine-phosphate kinase (EC 2.7.4.16). Genes: thiL (BAY60_11265, A0A2V4AYL3)
  thiamine phosphate + ATP = thiamine diphosphate + ADP [RHEA:15913]

Not placed at a step:
Member: glycine oxidase (EC 1.4.3.19). Genes: BAY60_00985 (A0A2V4BC52)
  glycine + O2 + H2O = glyoxylate + H2O2 + NH4(+) [RHEA:11532]
Member: tRNA uracil 4-sulfurtransferase (EC 2.8.1.4). Genes: thiI (BAY60_32230, A0A2V4AHK4)
  [ThiI sulfur-carrier protein]-S-sulfanyl-L-cysteine + a uridine in tRNA + 2 reduced [2Fe-2S]-[ferredoxin] + ATP + H(+) = [ThiI sulfur-carrier protein]-L-cysteine + a 4-thiouridine in tRNA + 2 oxidized [2Fe-2S]-[ferredoxin] + AMP + diphosphate [RHEA:24176]
  [ThiS sulfur-carrier protein]-C-terminal Gly-Gly-AMP + S-sulfanyl-L-cysteinyl-[cysteine desulfurase] + AH2 = [ThiS sulfur-carrier protein]-C-terminal-Gly-aminoethanethioate + L-cysteinyl-[cysteine desulfurase] + A + AMP + 2 H(+) [RHEA:43340]
Member: phosphomethylpyrimidine synthase (EC 4.1.99.17). Genes: thiC (BAY60_00945, A0A2V4BF07)
  5-amino-1-(5-phospho-beta-D-ribosyl)imidazole + S-adenosyl-L-methionine = 4-amino-2-methyl-5-(phosphooxymethyl)pyrimidine + CO + 5'-deoxyadenosine + formate + L-methionine + 3 H(+) [RHEA:24840]
Member: thiazole synthase (EC 2.8.1.10). Genes: thiG (BAY60_00975, A0A2V4BA91)
  [ThiS sulfur-carrier protein]-C-terminal-Gly-aminoethanethioate + 2-iminoacetate + 1-deoxy-D-xylulose 5-phosphate = [ThiS sulfur-carrier protein]-C-terminal Gly-Gly + 2-[(2R,5Z)-2-carboxy-4-methylthiazol-5(2H)-ylidene]ethyl phosphate + 2 H2O + H(+) [RHEA:26297]
Member: aminopyrimidine aminohydrolase (EC 3.5.99.2). Genes: BAY60_05650 (A0A2V4B998)
  4-amino-5-aminomethyl-2-methylpyrimidine + H2O = 4-amino-5-hydroxymethyl-2-methylpyrimidine + NH4(+) [RHEA:31799]
  thiamine + H2O = 5-(2-hydroxyethyl)-4-methylthiazole + 4-amino-5-hydroxymethyl-2-methylpyrimidine + H(+) [RHEA:17509]

Pathway: thiamine diphosphate biosynthesis (cofactor biosynthesis) in Prauserella muralis.
